A KEGG organism pathway
Organism: Bos mutus (wild yak) (Eukaryotes > Animals > Mammals > Artiodactyla)
Genes are placed on KEGG's reference pathway by orthology. The organism may not use every step.

Reaction sequence 1
(1) (25S)-3alpha,7alpha,12alpha-Trihydroxy-5beta-cholestan-26-oyl-CoA => (24E)-3alpha,7alpha,12alpha-Trihydroxy-5beta-cholest-24-enoyl-CoA. (25S)-3alpha,7alpha,12alpha-Trihydroxy-5beta-cholestan-26-oyl-CoA + Acceptor <=> (24E)-3alpha,7alpha,12alpha-Trihydroxy-5beta-cholest-24-enoyl-CoA + Reduced acceptor (R08735, EC 1.17.99.3). Catalysed by 3alpha,7alpha,12alpha-trihydroxy-5beta-cholestanoyl-CoA 24-hydroxylase: ACOX2 (102287053).
(2) (24E)-3alpha,7alpha,12alpha-Trihydroxy-5beta-cholest-24-enoyl-CoA => (24R,25R)-3alpha,7alpha,12alpha,24-Tetrahydroxy-5beta-cholestanoyl-CoA. (24R,25R)-3alpha,7alpha,12alpha,24-Tetrahydroxy-5beta-cholestanoyl-CoA <=> (24E)-3alpha,7alpha,12alpha-Trihydroxy-5beta-cholest-24-enoyl-CoA + H2O (R04813, EC 4.2.1.107). Catalysed by (3R)-3-hydroxyacyl-CoA dehydrogenase / 3a,7a,12a-trihydroxy-5b-cholest-24-enoyl-CoA hydratase / enoyl-CoA hydratase 2: HSD17B4 (102268517).
(3) (24R,25R)-3alpha,7alpha,12alpha,24-Tetrahydroxy-5beta-cholestanoyl-CoA => 3alpha,7alpha,12alpha-Trihydroxy-5beta-24-oxocholestanoyl-CoA. (24R,25R)-3alpha,7alpha,12alpha,24-Tetrahydroxy-5beta-cholestanoyl-CoA + NAD+ <=> 3alpha,7alpha,12alpha-Trihydroxy-5beta-24-oxocholestanoyl-CoA + NADH + H+ (R04812, EC 1.1.1.-). Catalysed by (3R)-3-hydroxyacyl-CoA dehydrogenase / 3a,7a,12a-trihydroxy-5b-cholest-24-enoyl-CoA hydratase / enoyl-CoA hydratase 2: HSD17B4.
(4) 3alpha,7alpha,12alpha-Trihydroxy-5beta-24-oxocholestanoyl-CoA => Choloyl-CoA. Propanoyl-CoA + Choloyl-CoA <=> CoA + 3alpha,7alpha,12alpha-Trihydroxy-5beta-24-oxocholestanoyl-CoA (R03719, EC 2.3.1.176). Catalysed by sterol carrier protein 2: SCP2 (102281973).
(5) New starting compound: (25S)-3alpha,7alpha-Dihydroxy-5beta-cholestanoyl-CoA => (24E)-3alpha,7alpha-Dihydroxy-5beta-cholest-24-enoyl-CoA. (25S)-3alpha,7alpha-Dihydroxy-5beta-cholestanoyl-CoA + Acceptor <=> (24E)-3alpha,7alpha-Dihydroxy-5beta-cholest-24-enoyl-CoA + Reduced acceptor (R08740, EC 1.17.99.3). Catalysed by 3alpha,7alpha,12alpha-trihydroxy-5beta-cholestanoyl-CoA 24-hydroxylase: ACOX2.
(6) (24E)-3alpha,7alpha-Dihydroxy-5beta-cholest-24-enoyl-CoA => (24R,25R)-3alpha,7alpha,24-Trihydroxy-5beta-cholestanoyl-CoA. (24E)-3alpha,7alpha-Dihydroxy-5beta-cholest-24-enoyl-CoA + H2O <=> (24R,25R)-3alpha,7alpha,24-Trihydroxy-5beta-cholestanoyl-CoA (R04809, EC 4.2.1.107). Catalysed by (3R)-3-hydroxyacyl-CoA dehydrogenase / 3a,7a,12a-trihydroxy-5b-cholest-24-enoyl-CoA hydratase / enoyl-CoA hydratase 2: HSD17B4.
(7) (24R,25R)-3alpha,7alpha,24-Trihydroxy-5beta-cholestanoyl-CoA => 3alpha,7alpha-Dihydroxy-5beta-24-oxocholestanoyl-CoA. (24R,25R)-3alpha,7alpha,24-Trihydroxy-5beta-cholestanoyl-CoA + NAD+ <=> 3alpha,7alpha-Dihydroxy-5beta-24-oxocholestanoyl-CoA + NADH + H+ (R04810, EC 1.1.1.-). Catalysed by (3R)-3-hydroxyacyl-CoA dehydrogenase / 3a,7a,12a-trihydroxy-5b-cholest-24-enoyl-CoA hydratase / enoyl-CoA hydratase 2: HSD17B4.
(8) 3alpha,7alpha-Dihydroxy-5beta-24-oxocholestanoyl-CoA => Chenodeoxycholoyl-CoA. Propanoyl-CoA + Chenodeoxycholoyl-CoA <=> CoA + 3alpha,7alpha-Dihydroxy-5beta-24-oxocholestanoyl-CoA (R04811, EC 2.3.1.176). Catalysed by sterol carrier protein 2: SCP2.

Reaction sequence 2
(1) Cholic acid => Choloyl-CoA. ATP + Cholic acid + CoA <=> AMP + Diphosphate + Choloyl-CoA (R02794, EC 6.2.1.7). Catalysed by solute carrier family 27 (fatty acid transporter), member 5: SLC27A5 (102285844).
(2) Choloyl-CoA => Taurocholate. Choloyl-CoA + Taurine <=> CoA + Taurocholate (R03720, EC 2.3.1.65). Catalysed by bile acid-CoA:amino acid N-acyltransferase: 102268462.
(3) From the product of step 1: Choloyl-CoA => Glycocholate. Choloyl-CoA + Glycine <=> CoA + Glycocholate (R03718, EC 2.3.1.65). Catalysed by bile acid-CoA:amino acid N-acyltransferase: 102268462.

Reaction sequence 3 (genes listed for only part of it)
(1) Cholesterol => 7alpha-Hydroxycholesterol. Cholesterol + Oxygen + [Reduced NADPH---hemoprotein reductase] <=> 7alpha-Hydroxycholesterol + [Oxidized NADPH---hemoprotein reductase] + H2O (R01463, EC 1.14.14.23). Catalysed by cholesterol 7alpha-monooxygenase: CYP7A1 (102279131).
(2) 7alpha-Hydroxycholesterol => 7alpha-Hydroxycholest-4-en-3-one. 7alpha-Hydroxycholesterol + NAD+ <=> 7alpha-Hydroxycholest-4-en-3-one + NADH + H+ (R04263, EC 1.1.1.181). Catalysed by cholest-5-ene-3beta,7alpha-diol 3beta-dehydrogenase: HSD3B7 (102274613).
(3) 7alpha-Hydroxycholest-4-en-3-one => 4-Cholesten-7alpha,12alpha-diol-3-one. 7alpha-Hydroxycholest-4-en-3-one + [Reduced NADPH---hemoprotein reductase] + Oxygen <=> 4-Cholesten-7alpha,12alpha-diol-3-one + [Oxidized NADPH---hemoprotein reductase] + H2O (R04826, EC 1.14.14.139). Catalysed by sterol 12-alpha-hydroxylase: CYP8B1 (102278686).
(4) 4-Cholesten-7alpha,12alpha-diol-3-one => 7alpha,12alpha-Dihydroxy-5beta-cholestan-3-one. 7alpha,12alpha-Dihydroxy-5beta-cholestan-3-one + NADP+ <=> 4-Cholesten-7alpha,12alpha-diol-3-one + NADPH + H+ (R04823, EC 1.3.1.3). Catalysed by 3-oxo-5-beta-steroid 4-dehydrogenase: AKR1D1 (102264964).
(5) 7alpha,12alpha-Dihydroxy-5beta-cholestan-3-one => 3alpha,7alpha,12alpha-Trihydroxy-5beta-cholestane. Reaction R04824 or R04825. No gene is listed for this step.
(6) 3alpha,7alpha,12alpha-Trihydroxy-5beta-cholestane => 3alpha,7alpha,12alpha,26-Tetrahydroxy-5beta-cholestane. 3alpha,7alpha,12alpha-Trihydroxy-5beta-cholestane + Oxygen + 2 H+ + 2 Reduced adrenal ferredoxin <=> 3alpha,7alpha,12alpha,26-Tetrahydroxy-5beta-cholestane + H2O + 2 Oxidized adrenal ferredoxin (R04807, EC 1.14.15.15). Catalysed by cholestanetriol 26-monooxygenase: CYP27A1 (102275770).
(7) 3alpha,7alpha,12alpha,26-Tetrahydroxy-5beta-cholestane <=> 3alpha,7alpha,12alpha-Trihydroxy-5beta-cholestan-26-al (R08759, EC 1.14.15.15). Catalysed by cholestanetriol 26-monooxygenase: CYP27A1.
(8) 3alpha,7alpha,12alpha-Trihydroxy-5beta-cholestan-26-al => 3alpha,7alpha,12alpha-Trihydroxy-5beta-cholestanoate. 3alpha,7alpha,12alpha-Trihydroxy-5beta-cholestan-26-al + Oxygen + 2 H+ + 2 Reduced adrenal ferredoxin <=> 3alpha,7alpha,12alpha-Trihydroxy-5beta-cholestanoate + H2O + 2 Oxidized adrenal ferredoxin (R08761, EC 1.14.15.15). Catalysed by cholestanetriol 26-monooxygenase: CYP27A1.
(9) 3alpha,7alpha,12alpha-Trihydroxy-5beta-cholestanoate => (25R)-3alpha,7alpha,12alpha-Trihydroxy-5beta-cholestan-26-oyl-CoA. 3alpha,7alpha,12alpha-Trihydroxy-5beta-cholestanoate + ATP + CoA <=> (25R)-3alpha,7alpha,12alpha-Trihydroxy-5beta-cholestan-26-oyl-CoA + AMP + Diphosphate (R08733, EC 6.2.1.7). Catalysed by solute carrier family 27 (fatty acid transporter), member 5: SLC27A5.
(10) (25R)-3alpha,7alpha,12alpha-Trihydroxy-5beta-cholestan-26-oyl-CoA <=> (25S)-3alpha,7alpha,12alpha-Trihydroxy-5beta-cholestan-26-oyl-CoA (R08734, EC 5.1.99.4). Catalysed by alpha-methylacyl-CoA racemase: AMACR (102284091).
(11) (25S)-3alpha,7alpha,12alpha-Trihydroxy-5beta-cholestan-26-oyl-CoA => (24E)-3alpha,7alpha,12alpha-Trihydroxy-5beta-cholest-24-enoyl-CoA. Reaction R08735 (ACOX2), as in step 1 of reaction sequence 1.
(12) (24E)-3alpha,7alpha,12alpha-Trihydroxy-5beta-cholest-24-enoyl-CoA => (24R,25R)-3alpha,7alpha,12alpha,24-Tetrahydroxy-5beta-cholestanoyl-CoA. Reaction R04813 (HSD17B4), as in step 2 of reaction sequence 1.
(13) (24R,25R)-3alpha,7alpha,12alpha,24-Tetrahydroxy-5beta-cholestanoyl-CoA => 3alpha,7alpha,12alpha-Trihydroxy-5beta-24-oxocholestanoyl-CoA. Reaction R04812 (HSD17B4), as in step 3 of reaction sequence 1.
(14) 3alpha,7alpha,12alpha-Trihydroxy-5beta-24-oxocholestanoyl-CoA => Choloyl-CoA. Reaction R03719 (SCP2), as in step 4 of reaction sequence 1.
(15) Choloyl-CoA => Cholic acid. Choloyl-CoA + H2O <=> Cholic acid + CoA (R07296, EC 3.1.2.27). Catalysed by bile acid-CoA:amino acid N-acyltransferase: 102268462; acyl-CoA thioesterase 8: ACOT8 (102271157).
(16) From the product of step 2: 7alpha-Hydroxycholest-4-en-3-one => 7alpha-Hydroxy-5beta-cholestan-3-one. 7alpha-Hydroxy-5beta-cholestan-3-one + NADP+ <=> 7alpha-Hydroxycholest-4-en-3-one + NADPH + H+ (R04817, EC 1.3.1.3). Catalysed by 3-oxo-5-beta-steroid 4-dehydrogenase: AKR1D1.
(17) 7alpha-Hydroxy-5beta-cholestan-3-one => 3alpha,7alpha-Dihydroxy-5beta-cholestane. Reaction R04818 or R04819. No gene is listed for this step.
(18) 3alpha,7alpha-Dihydroxy-5beta-cholestane => 3alpha,7alpha,26-Trihydroxy-5beta-cholestane. 3alpha,7alpha-Dihydroxy-5beta-cholestane + Oxygen + 2 H+ + 2 Reduced adrenal ferredoxin <=> 3alpha,7alpha,26-Trihydroxy-5beta-cholestane + H2O + 2 Oxidized adrenal ferredoxin (R04806, EC 1.14.15.15). Catalysed by cholestanetriol 26-monooxygenase: CYP27A1.
(19) 3alpha,7alpha,26-Trihydroxy-5beta-cholestane <=> 3alpha,7alpha-Dihydroxy-5beta-cholestan-26-al (R08758, EC 1.14.15.15). Catalysed by cholestanetriol 26-monooxygenase: CYP27A1.
(20) 3alpha,7alpha-Dihydroxy-5beta-cholestan-26-al => 3alpha,7alpha-Dihydroxy-5beta-cholestanate. 3alpha,7alpha-Dihydroxy-5beta-cholestan-26-al + Oxygen + 2 H+ + 2 Reduced adrenal ferredoxin <=> 3alpha,7alpha-Dihydroxy-5beta-cholestanate + H2O + 2 Oxidized adrenal ferredoxin (R08760, EC 1.14.15.15). Catalysed by cholestanetriol 26-monooxygenase: CYP27A1.
(21) 3alpha,7alpha-Dihydroxy-5beta-cholestanate => (25R)-3alpha,7alpha-Dihydroxy-5beta-cholestanoyl-CoA. 3alpha,7alpha-Dihydroxy-5beta-cholestanate + ATP + CoA <=> (25R)-3alpha,7alpha-Dihydroxy-5beta-cholestanoyl-CoA + AMP + Diphosphate (R08738, EC 6.2.1.7). Catalysed by solute carrier family 27 (fatty acid transporter), member 5: SLC27A5.
(22) (25R)-3alpha,7alpha-Dihydroxy-5beta-cholestanoyl-CoA <=> (25S)-3alpha,7alpha-Dihydroxy-5beta-cholestanoyl-CoA (R08739, EC 5.1.99.4). Catalysed by alpha-methylacyl-CoA racemase: AMACR.
(23) (25S)-3alpha,7alpha-Dihydroxy-5beta-cholestanoyl-CoA => (24E)-3alpha,7alpha-Dihydroxy-5beta-cholest-24-enoyl-CoA. Reaction R08740 (ACOX2), as in step 5 of reaction sequence 1.
(24) (24E)-3alpha,7alpha-Dihydroxy-5beta-cholest-24-enoyl-CoA => (24R,25R)-3alpha,7alpha,24-Trihydroxy-5beta-cholestanoyl-CoA. Reaction R04809 (HSD17B4), as in step 6 of reaction sequence 1.
(25) (24R,25R)-3alpha,7alpha,24-Trihydroxy-5beta-cholestanoyl-CoA => 3alpha,7alpha-Dihydroxy-5beta-24-oxocholestanoyl-CoA. Reaction R04810 (HSD17B4), as in step 7 of reaction sequence 1.
(26) 3alpha,7alpha-Dihydroxy-5beta-24-oxocholestanoyl-CoA => Chenodeoxycholoyl-CoA. Reaction R04811 (SCP2), as in step 8 of reaction sequence 1.
(27) Chenodeoxycholoyl-CoA => Chenodeoxycholate. Chenodeoxycholate + CoA <=> Chenodeoxycholoyl-CoA + H2O (R03974, EC 3.1.2.27). Catalysed by bile acid-CoA:amino acid N-acyltransferase: 102268462; acyl-CoA thioesterase 8: ACOT8.

Further reactions
  Cholesterol => Cerebrosterol. Cholesterol + [Reduced NADPH---hemoprotein reductase] + Oxygen <=> Cerebrosterol + [Oxidized NADPH---hemoprotein reductase] + H2O (R07207, EC 1.14.14.25). Catalysed by cholesterol 24-hydroxylase: CYP46A1 (102270768).
  (24S)-Cholest-5-ene-3beta,7alpha,24-triol => 7alpha,24-Dihydroxy-4-cholesten-3-one. (24S)-Cholest-5-ene-3beta,7alpha,24-triol + NAD+ <=> 7alpha,24-Dihydroxy-4-cholesten-3-one + NADH + H+ (R08721, EC 1.1.1.181). Catalysed by cholest-5-ene-3beta,7alpha-diol 3beta-dehydrogenase: HSD3B7.
  Cholesterol => 25-Hydroxycholesterol. Cholesterol + Reduced acceptor + Oxygen <=> 25-Hydroxycholesterol + Acceptor + H2O (R07218, EC 1.14.99.38). Catalysed by cholesterol 25-hydroxylase: CH25H (102271621).
  25-Hydroxycholesterol => Cholest-5-ene-3beta,7alpha,25-triol. 25-Hydroxycholesterol + [Reduced NADPH---hemoprotein reductase] + Oxygen <=> Cholest-5-ene-3beta,7alpha,25-triol + [Oxidized NADPH---hemoprotein reductase] + H2O (R07209, EC 1.14.14.29). Catalysed by 25/26-hydroxycholesterol 7alpha-hydroxylase: CYP7B1 (102276071).
  Cholest-5-ene-3beta,7alpha,25-triol => 7alpha,25-Dihydroxy-4-cholesten-3-one. Cholest-5-ene-3beta,7alpha,25-triol + NAD+ <=> 7alpha,25-Dihydroxy-4-cholesten-3-one + NADH + H+ (R08723, EC 1.1.1.181). Catalysed by cholest-5-ene-3beta,7alpha-diol 3beta-dehydrogenase: HSD3B7.
  Cholesterol => Cholest-5-ene-3beta,26-diol. Cholesterol + Oxygen + 2 H+ + 2 Reduced adrenal ferredoxin <=> Cholest-5-ene-3beta,26-diol + H2O + 2 Oxidized adrenal ferredoxin (R08505, EC 1.14.15.15). Catalysed by cholestanetriol 26-monooxygenase: CYP27A1.
  Cholest-5-ene-3beta,26-diol => 7alpha,27-Dihydroxycholesterol. Cholest-5-ene-3beta,26-diol + [Reduced NADPH---hemoprotein reductase] + Oxygen <=> 7alpha,27-Dihydroxycholesterol + [Oxidized NADPH---hemoprotein reductase] + H2O (R07372, EC 1.14.14.23, 1.14.14.29). Catalysed by cholesterol 7alpha-monooxygenase: CYP7A1; 25/26-hydroxycholesterol 7alpha-hydroxylase: CYP7B1.
  7alpha,27-Dihydroxycholesterol => 7alpha,26-Dihydroxy-4-cholesten-3-one. 7alpha,27-Dihydroxycholesterol + NAD+ <=> 7alpha,26-Dihydroxy-4-cholesten-3-one + NADH + H+ (R08724, EC 1.1.1.181). Catalysed by cholest-5-ene-3beta,7alpha-diol 3beta-dehydrogenase: HSD3B7.
  3beta-Hydroxy-5-cholestenoate => 3beta,7alpha-Dihydroxy-5-cholestenoate. 3beta-Hydroxy-5-cholestenoate + Oxygen + NADPH + H+ <=> 3beta,7alpha-Dihydroxy-5-cholestenoate + NADP+ + H2O (R08727, EC 1.14.14.29). Catalysed by 25/26-hydroxycholesterol 7alpha-hydroxylase: CYP7B1.
  3beta,7alpha-Dihydroxy-5-cholestenoate => 7alpha-Hydroxy-3-oxo-4-cholestenoate. 3beta,7alpha-Dihydroxy-5-cholestenoate + NAD+ <=> 7alpha-Hydroxy-3-oxo-4-cholestenoate + NADH + H+ (R08728, EC 1.1.1.181). Catalysed by cholest-5-ene-3beta,7alpha-diol 3beta-dehydrogenase: HSD3B7.
  Glycine + Chenodeoxycholoyl-CoA => Glycochenodeoxycholate. Chenodeoxycholoyl-CoA + Glycine <=> Glycochenodeoxycholate + CoA (R08744, EC 2.3.1.65). Catalysed by bile acid-CoA:amino acid N-acyltransferase: 102268462.
  Chenodeoxycholate => Chenodeoxycholoyl-CoA. Chenodeoxycholoyl-CoA + AMP + Diphosphate <=> Chenodeoxycholate + CoA + ATP (R08743, EC 6.2.1.7). Catalysed by solute carrier family 27 (fatty acid transporter), member 5: SLC27A5.
  Taurine + Chenodeoxycholoyl-CoA => Taurochenodeoxycholate. Chenodeoxycholoyl-CoA + Taurine <=> Taurochenodeoxycholate + CoA (R08745, EC 2.3.1.65). Catalysed by bile acid-CoA:amino acid N-acyltransferase: 102268462.

Compounds on the reference map, across all species
Glycine; Cholesterol; Taurine; Cholic acid; 3alpha,7alpha,12alpha-Trihydroxy-5beta-cholestan-26-al; Choloyl-CoA; Glycocholate; Chenodeoxycholate; 7alpha-Hydroxycholesterol; 3alpha,7alpha-Dihydroxy-5beta-cholestanate; 3alpha,7alpha,12alpha-Trihydroxy-5beta-cholestanoate; Taurocholate; Chenodeoxycholoyl-CoA; 3alpha,7alpha,26-Trihydroxy-5beta-cholestane; 3alpha,7alpha-Dihydroxy-5beta-cholestan-26-al; 3alpha,7alpha,12alpha,26-Tetrahydroxy-5beta-cholestane; (24E)-3alpha,7alpha-Dihydroxy-5beta-cholest-24-enoyl-CoA; (24R,25R)-3alpha,7alpha,24-Trihydroxy-5beta-cholestanoyl-CoA; 3alpha,7alpha-Dihydroxy-5beta-24-oxocholestanoyl-CoA; 7alpha-Hydroxy-5beta-cholestan-3-one; 3alpha,7alpha-Dihydroxy-5beta-cholestane; 7alpha,12alpha-Dihydroxy-5beta-cholestan-3-one; 3alpha,7alpha,12alpha-Trihydroxy-5beta-cholestane; 7alpha-Hydroxycholest-4-en-3-one; (24E)-3alpha,7alpha,12alpha-Trihydroxy-5beta-cholest-24-enoyl-CoA; Taurochenodeoxycholate; Glycochenodeoxycholate; 3alpha,7alpha,12alpha-Trihydroxy-5beta-24-oxocholestanoyl-CoA; 5beta-Cyprinolsulfate; 7alpha,27-Dihydroxycholesterol; Cerebrosterol; (24S)-Cholest-5-ene-3beta,7alpha,24-triol; 25-Hydroxycholesterol; Cholest-5-ene-3beta,7alpha,25-triol; Cholest-5-ene-3beta,26-diol; (25R)-3alpha,7alpha,12alpha-Trihydroxy-5beta-cholestan-26-oyl-CoA; (24R,25R)-3alpha,7alpha,12alpha,24-Tetrahydroxy-5beta-cholestanoyl-CoA; 7alpha,24-Dihydroxy-4-cholesten-3-one; 7alpha,25-Dihydroxy-4-cholesten-3-one; 3beta-Hydroxy-5-cholestenoate; 3beta,7alpha-Dihydroxy-5-cholestenoate; 7alpha,26-Dihydroxy-4-cholesten-3-one; 7alpha-Hydroxy-3-oxo-4-cholestenoate; 4-Cholesten-7alpha,12alpha-diol-3-one; (25S)-3alpha,7alpha,12alpha-Trihydroxy-5beta-cholestan-26-oyl-CoA; (25R)-3alpha,7alpha-Dihydroxy-5beta-cholestanoyl-CoA; (25S)-3alpha,7alpha-Dihydroxy-5beta-cholestanoyl-CoA

This pathway is Primary bile acid biosynthesis - Bos mutus (wild yak).
KEGG pathway bom00120
Class: Metabolism > Lipid metabolism

Bile acids are steroid carboxylic acids derived from cholesterol in vertebrates. The primary bile acids, cholic acid and chenodeoxycholic acid, are synthesized in the liver and conjugated with taurine or glycine before secretion via bile into the intestine. The conversion from cholesterol to cholic and chenodeoxycholic acids involves four steps: 1) the initiation of synthesis by 7alpha-hydroxylation of sterol precursors, 2) further modifications to the ring structures, 3) side-chain oxidation and shortening (cleavage) by three carbons, and 4) conjugation of the bile acid with taurine or glycine.

Modules complete in this genome
  Conjugated bile acid biosynthesis, cholate => taurocholate/glycocholate (M00106)
  beta-Oxidation, peroxisome, tri/dihydroxycholestanoyl-CoA => choloyl/chenodeoxycholoyl-CoA (M00862)

Related pathways
  Steroid biosynthesis
